Pantothenate and CoA biosynthesis in unclassified Coprococcus (metagenomic species pangenome msp_1388)
Subsystem of Gut microbiome atlas model msp_1388, a genome-scale metabolic model of unclassified Coprococcus (metagenomic species pangenome msp_1388). It holds 7 reactions.
The model file names no subsystems; reactions are grouped by the subsystem or pathway that their identifiers have in BiGG, VMH, KEGG or MetaCyc, so a group may be only a fragment of its pathway.

1. (R)-Pantoate:NADP+ 2-oxidoreductase (rxn01790), EC 1.1.1.169
   NADPH + H+ + 2-Dehydropantoate => NADP + Pantoate  (cytosol)

2. ATP:pantothenate 4'-phosphotransferase (rxn02128), EC 2.7.1.33, 2.7.1.34
   ATP + Pantetheine => ADP + Phosphopantetheine  (cytosol)

3. ATP:pantetheine-4'-phosphate adenylyltransferase (rxn02175), EC 2.7.7.3
   ATP + Phosphopantetheine <=> PPi + Dephospho-CoA  (cytosol)

4. ATP:dephospho-CoA 3'-phosphotransferase (rxn00100), EC 2.7.1.24
   ATP + Dephospho-CoA => ADP + CoA  (cytosol)

5. ATP:pantothenate 4'-phosphotransferase (rxn03047), EC 2.7.1.33
   ATP + N-Pantothenoylcysteine <=> ADP + (R)-4'-Phosphopantothenoyl-L-cysteine  (cytosol)

6. N-[(R)-4'-Phosphopantothenoyl]-L-cysteine carboxy-lyase (rxn02341), EC 4.1.1.36
   H+ + (R)-4'-Phosphopantothenoyl-L-cysteine => CO2 + Phosphopantetheine  (cytosol)

7. ATP:pantothenate 4'-phosphotransferase (rxn12510), EC 2.7.1.33
   ATP + PAN => ADP + 4-phosphopantothenate  (cytosol)